Pathway: Propanoate metabolism - Atta cephalotes (leaf cutting ant)
KEGG pathway acep00640
Organism: Atta cephalotes (leaf cutting ant) (Eukaryotes > Animals > Insects > Hymenoptera)
Projected from a reference pathway through KEGG orthologs, so not all of it need apply to this organism.
Class: Metabolism > Carbohydrate metabolism

## Malonate semialdehyde pathway, propanoyl-CoA => acetyl-CoA (module M00013, complete in this genome)
(1) Propanoyl-CoA <=> Propenoyl-CoA. Electron-transferring flavoprotein + Propanoyl-CoA <=> Reduced electron-transferring flavoprotein + Propenoyl-CoA (R04432, EC 1.3.8.1). Catalysed by butyryl-CoA dehydrogenase: Arc42 (105618056). Alternatively: Propanoyl-CoA + Oxygen <=> Propenoyl-CoA + Hydrogen peroxide (R12356, EC 1.3.3.6). Catalysed by acyl-CoA oxidase: 105620609, Acox3 (105624675).
(2) Propenoyl-CoA <=> 3-Hydroxypropionyl-CoA. 3-Hydroxypropionyl-CoA <=> Propenoyl-CoA + H2O (R03045, EC 4.2.1.17, 4.2.1.-). Catalysed by enoyl-CoA hydratase: Echs1 (105621218); enoyl-CoA hydratase / long-chain 3-hydroxyacyl-CoA dehydrogenase: Mtpalpha (105621618); multifunctional beta-oxidation protein: 105622498.
(3) 3-Hydroxypropionyl-CoA => 3-Hydroxypropanoate. 3-Hydroxypropanoate + CoA <=> 3-Hydroxypropionyl-CoA + H2O (R03158, EC 3.1.2.4). Catalysed by 3-hydroxyisobutyryl-CoA hydrolase: 105620595, 105620513, 105620520.
(4) 3-Hydroxypropanoate <=> 3-Oxopropanoate. 3-Hydroxypropanoate + NAD+ <=> 3-Oxopropanoate + NADH + H+ (R01608, EC 1.1.1.59). Catalysed by 3-hydroxyisobutyrate/3-hydroxypropionate dehydrogenase: 105623652.
(5) 3-Oxopropanoate => Acetyl-CoA. 3-Oxopropanoate + CoA + NAD+ <=> Acetyl-CoA + CO2 + NADH + H+ (R00705, EC 1.2.1.18, 1.2.1.27). Catalysed by malonate-semialdehyde dehydrogenase (acetylating) / methylmalonate-semialdehyde dehydrogenase: 105622822. Alternatively: 3-Oxopropanoate + CoA + NADP+ <=> Acetyl-CoA + CO2 + NADPH + H+ (R00706, EC 1.2.1.18). Catalysed by malonate-semialdehyde dehydrogenase (acetylating) / methylmalonate-semialdehyde dehydrogenase: 105622822.

## Further reactions
- Propanoyl-CoA <=> Propionyladenylate. Propionyladenylate + CoA <=> AMP + Propanoyl-CoA (R00926, EC 6.2.1.1, 6.2.1.17). Catalysed by acetyl-CoA synthetase: AcCoAS (105624886); propionyl-CoA synthetase: 105621125.
- Propionyladenylate <=> Propanoate. ATP + Propanoate <=> Diphosphate + Propionyladenylate (R01354, EC 6.2.1.1, 6.2.1.17). Catalysed by acetyl-CoA synthetase: AcCoAS; propionyl-CoA synthetase: 105621125.
- Thiamin diphosphate + 2-Oxobutanoate => 2-(alpha-Hydroxypropyl)thiamine diphosphate. 2-Oxobutanoate + Thiamin diphosphate <=> 2-(alpha-Hydroxypropyl)thiamine diphosphate + CO2 (R10996, EC 1.2.4.4). Catalysed by 2-oxoisovalerate dehydrogenase E1 component subunit alpha: BckdhA (105626358); 2-oxoisovalerate dehydrogenase E1 component subunit beta: BckdhB (105624994).
- 2-(alpha-Hydroxypropyl)thiamine diphosphate + Enzyme N6-(lipoyl)lysine <=> Enzyme N6-(S-propyldihydrolipoyl)lysine + Thiamin diphosphate (R10997, EC 1.2.4.4). Catalysed by 2-oxoisovalerate dehydrogenase E1 component subunit alpha: BckdhA; 2-oxoisovalerate dehydrogenase E1 component subunit beta: BckdhB.
- Enzyme N6-(S-propyldihydrolipoyl)lysine => Enzyme N6-(dihydrolipoyl)lysine + Propanoyl-CoA. Propanoyl-CoA + Enzyme N6-(dihydrolipoyl)lysine <=> CoA + Enzyme N6-(S-propyldihydrolipoyl)lysine (R10998, EC 2.3.1.168). Catalysed by 2-oxoisovalerate dehydrogenase E2 component (dihydrolipoyl transacylase): Dbct (105623638).
- Enzyme N6-(dihydrolipoyl)lysine => Enzyme N6-(lipoyl)lysine. Enzyme N6-(dihydrolipoyl)lysine + NAD+ <=> Enzyme N6-(lipoyl)lysine + NADH + H+ (R07618, EC 1.8.1.4). Catalysed by dihydrolipoyl dehydrogenase: 105622182.
- beta-Alanine <=> 3-Oxopropanoate. beta-Alanine + 2-Oxoglutarate <=> 3-Oxopropanoate + L-Glutamate (R00908, EC 2.6.1.19). Catalysed by 4-aminobutyrate aminotransferase / (S)-3-amino-2-methylpropionate transaminase: Gabat (105619223).
- Acetyl-CoA => Malonyl-CoA. ATP + Acetyl-CoA + HCO3- <=> ADP + Orthophosphate + Malonyl-CoA (R00742, EC 6.4.1.2). Catalysed by acetyl-CoA carboxylase / biotin carboxylase 1: ACC (105620152).
- Malonyl-CoA => Acetyl-CoA. Malonyl-CoA <=> Acetyl-CoA + CO2 (R00233, EC 4.1.1.9). Catalysed by malonyl-CoA decarboxylase: 105622403.
- (S)-Methylmalonate semialdehyde => Propanoyl-CoA. (S)-Methylmalonate semialdehyde + CoA + NAD+ <=> Propanoyl-CoA + CO2 + NADH + H+ (R00935, EC 1.2.1.27). Catalysed by malonate-semialdehyde dehydrogenase (acetylating) / methylmalonate-semialdehyde dehydrogenase: 105622822.
- Succinate <=> Succinyl-CoA. GTP + Succinate + CoA <=> GDP + Orthophosphate + Succinyl-CoA (R00432, EC 6.2.1.4). Catalysed by succinyl-CoA synthetase alpha subunit: Scsalpha1 (105627788); succinyl-CoA synthetase beta subunit: 105622044, ScsbetaG (105623132), 105622096.
- 2-Hydroxybutanoic acid <=> 2-Oxobutanoate. 2-Hydroxybutanoic acid + NAD+ <=> 2-Oxobutanoate + NADH + H+ (R01000, EC 1.1.1.27). Catalysed by L-lactate dehydrogenase: 105622811, 105622871, 105622873, 105622874.

## Modules complete in this genome
- Malonate semialdehyde pathway, propanoyl-CoA => acetyl-CoA (M00013)
